LPS core biosynthesis in Prosthecobacter gellanilyticus

Class: Bacterial outer membrane biogenesis. Proteins placed by automatic annotation (unreviewed entries).

Member: lipid IVA 3-deoxy-D-manno-octulosonic acid transferase (EC 2.4.99.12). Genes: kdtA (BGE01nite_29350, A0A512MA83)
  lipid IVA (E. coli) + CMP-3-deoxy-beta-D-manno-octulosonate = alpha-Kdo-(2->6)-lipid IVA (E. coli) + CMP + H(+) [RHEA:28066]
